One subsystem of AGORA2 Paenibacillus graminis RSA19, a genome-scale metabolic model of Paenibacillus graminis RSA19, version 2.01: 15 reactions and 1 gene.
Reactions are grouped by the subsystem they have in other AGORA2 strains.

reaction | equation | compartment | EC | gene rule | PMID
Chorismate pyruvate lyase | chorismate -> 4-hydroxybenzoate + Pyruvate | cytoplasm | 4.1.3.40 | - | -
Hydroxybenzoate octaprenyltransferase | 4-hydroxybenzoate + all-trans-Octaprenyl diphosphate -> 3-Octaprenyl-4-hydroxybenzoate + Diphosphate | cytoplasm | 2.5.1.39 | - | -
Octaprenyl-hydroxybenzoate decarboxylase | 3-Octaprenyl-4-hydroxybenzoate + H+ -> 2-Octaprenylphenol + CO2 | cytoplasm | 4.1.1.- | - | -
2-Octaprenylphenol hydroxylase (anaerobic) | 2-Octaprenylphenol + 2 ATP + 3 H2O + NAD+ -> 2-Octaprenyl-6-hydroxyphenol + 2 ADP + 3 H+ + NADH + 2 phosphate | cytoplasm | - | - | -
2-octaprenyl-6-hydroxyphenol methylase | 2-Octaprenyl-6-hydroxyphenol + S-Adenosyl-L-methionine -> 2-Octaprenyl-6-methoxyphenol + S-Adenosyl-L-homocysteine + H+ | cytoplasm | 2.1.1.222, 2.1.1.64 | - | -
2-octaprenyl-6-methoxyphenol hydroxylase (anaerobic) | 2-Octaprenyl-6-methoxyphenol + 2 ATP + 3 H2O + NAD+ -> 2-Octaprenyl-6-methoxy-1,4-benzoquinol + 2 ADP + 3 H+ + NADH + 2 phosphate | cytoplasm | 1.14.13.- | - | -
2-Octaprenyl-6-methoxy-benzoquinol methylase | 2-Octaprenyl-6-methoxy-1,4-benzoquinol + S-Adenosyl-L-methionine -> 2-Octaprenyl-3-methyl-6-methoxy- 1,4-benzoquinol + S-Adenosyl-L-homocysteine + H+ | cytoplasm | 2.1.1.201 | - | -
2-Octaprenyl-3-methyl-6-methoxy-1,4-benzoquinol hydroxylase (anaerobic) | 2-Octaprenyl-3-methyl-6-methoxy- 1,4-benzoquinol + 2 ATP + 3 H2O + NAD+ -> 2-Octaprenyl-3-methyl-5-hydroxy-6-methoxy-1,4-benzoquinol + 2 ADP + 3 H+ + NADH + 2 phosphate | cytoplasm | 1.14.13.- | - | -
3-Dimethylubiquinonol 3-methyltransferase | 2-Octaprenyl-3-methyl-5-hydroxy-6-methoxy-1,4-benzoquinol + S-Adenosyl-L-methionine -> S-Adenosyl-L-homocysteine + H+ + Ubiquinol-8 | cytoplasm | 2.1.1.64 | - | -
S-adenosylmethione,2-demthylmenaquinone methyltransferase (menaquinone 7) | S-Adenosyl-L-homocysteine + Menaquinol 7 + NADP+ -> 2-Demethylmenaquinone 7 + S-Adenosyl-L-methionine + NADPH | cytoplasm | - | - | -
1,4-dihydroxy-2-naphthoate polyprenyltransferase | 2-Demethylmenaquinone 7 + CO2 + NADH + Diphosphate -> 1,4-Dihydroxy-2-naphthoate + all-trans-Heptaprenyl diphosphate + NAD+ | cytoplasm | 2.5.1.74 | - | -
1,4-dihydroxy-2-naphthoate octaprenyltransferase | 1,4-Dihydroxy-2-naphthoate + H+ + all-trans-Octaprenyl diphosphate -> 2-Demethylmenaquinol 8 + CO2 + Diphosphate | cytoplasm | 2.5.1.74 | - | -
S-adenosylmethione:2-demthylmenaquinole methyltransferase (menaquinone 8) | 2-Demethylmenaquinol 8 + S-Adenosyl-L-methionine -> S-Adenosyl-L-homocysteine + H+ + Menaquinol 8 | cytoplasm | 2.1.1.163 | - | -
2-heptaprenyl-1,4-naphthoquinone methyltransferase (EC 2.1.1.163) | S-Adenosyl-L-methionine + Demethylphylloquinone <-> S-Adenosyl-L-homocysteine + H+ + phylloquinone | cytoplasm | 2.1.1.- | Paenibacillus_graminis_RSA19.RAST.CDS.3203 | -
S-adenosylmethione:2-demthylmenaquinone methyltransferase (menaquinone 8) | 2-Demethylmenaquinone 8 + S-Adenosyl-L-methionine -> S-Adenosyl-L-homocysteine + H+ + Menaquinone 8 | cytoplasm | - | Paenibacillus_graminis_RSA19.RAST.CDS.3203 | -

Subsystem: Ubiquinone and other terpenoid-quinone biosynthesis